A KEGG organism pathway
Organism: Mycetocola zhujimingii (Prokaryotes > Bacteria > Actinomycetota > Mycetocola)
The steps and any description are KEGG's general ones. This genome's genes are matched to them by orthology.

## Reactions
* Daidzin => Daidzein. Daidzin + H2O <=> Daidzein + beta-D-Glucose (R13051, EC 3.2.1.21). Catalysed by beta-glucosidase: C3E77_05125; beta-glucosidase: C3E77_00945.
* Genistin => Genistein. Genistin + H2O <=> Genistein + beta-D-Glucose (R13052, EC 3.2.1.21). Catalysed by beta-glucosidase: C3E77_05125; beta-glucosidase: C3E77_00945.
* Rutin => Isoquercitrin. Rutin + H2O <=> Isoquercitrin + beta-L-Rhamnose (R13063, EC 3.2.1.40). Catalysed by alpha-L-rhamnosidase: C3E77_12495.
* Isoquercitrin => Quercetin. Isoquercitrin + H2O <=> Quercetin + beta-D-Glucose (R13065, EC 3.2.1.21). Catalysed by beta-glucosidase: C3E77_05125; beta-glucosidase: C3E77_00945.
* Naringin => Naringenin 7-O-beta-D-glucoside. Naringin + H2O <=> Naringenin 7-O-beta-D-glucoside + beta-L-Rhamnose (R13064, EC 3.2.1.40). Catalysed by alpha-L-rhamnosidase: C3E77_12495.
* Naringenin 7-O-beta-D-glucoside => Naringenin. Naringenin 7-O-beta-D-glucoside + H2O <=> Naringenin + beta-D-Glucose (R13081, EC 3.2.1.21). Catalysed by beta-glucosidase: C3E77_05125; beta-glucosidase: C3E77_00945.

The pathway described above: Degradation of flavonoids - Mycetocola zhujimingii
KEGG pathway myl00946
Class: Metabolism > Biosynthesis of other secondary metabolites
